Bile acid metabolism in Anaerococcus hydrogenalis ACS 025 V Sch4
Subsystem of AGORA2 Anaerococcus hydrogenalis ACS 025 V Sch4, a genome-scale metabolic model of Anaerococcus hydrogenalis ACS 025 V Sch4, version 2.01. It holds 4 reactions and 4 genes.

reaction | equation | compartment | EC | gene rule | PMID
DHOCEHL: 7alpha,12alpha-dihydroxy-3-oxochol-4-enoate hydro-lyase | 7alpha,12alpha-Dihydroxy-3-oxochol-4-enoate <-> H2O + 12alpha-Hydroxy-3-oxochola-4,6-dienoate | cytosol | - | eno | -
GDCABSHe: Glycodeoxycholate hydrolysis by bile salt hydrolase (EC 3.5.1.24) | Glycodeoxycholic Acid + H2O -> deoxycholic acid + Glycine + H+ | extracellular space | - | HMPREF9246_RS02920 | -
HC01459OR: rxn03289 | 3alpha,7alpha,12alpha,24-Tetrahydroxy-5beta-cholestanoyl-CoA + NAD+ <-> 3alpha,7alpha,12alpha-trihydroxy-24-oxo-5beta-cholestan-26-oyl-CoA(4-) + H+ + NADH | cytosol | - | HMPREF9246_RS08115 or HMPREF9246_RS08645 | -
TDCABSHe: Taurodeoxycholate hydrolysis by bile salt hydrolase (EC 3.5.1.24) | H2O + Taurodeoxycholic acid -> deoxycholic acid + Taurine | extracellular space | - | HMPREF9246_RS02920 | -